Pathway: Tryptophan metabolism - Mariniplasma anaerobium
KEGG pathway manr00380
Organism: Mariniplasma anaerobium (Prokaryotes > Bacteria > Mycoplasmatota > Mariniplasma)
The steps and any description are KEGG's general ones. This genome's genes are matched to them by orthology.
Class: Metabolism > Amino acid metabolism

## Reactions
L-Formylkynurenine => L-Kynurenine. L-Formylkynurenine + H2O <=> Formate + L-Kynurenine (R01959, EC 3.5.1.9). Catalysed by arylformamidase: MPAN_012020.
L-Tryptophan => Indole. L-Tryptophan + H2O <=> Indole + Pyruvate + Ammonia (R00673, EC 4.1.99.1). Catalysed by tryptophanase: MPAN_016640.
(Indol-3-yl)acetamide => Indole-3-acetate. (Indol-3-yl)acetamide + H2O <=> Indole-3-acetate + Ammonia (R03096, EC 3.5.1.4). Catalysed by amidase: gatA (MPAN_007480).
Formylanthranilate => Anthranilate. Formylanthranilate + H2O <=> Formate + Anthranilate (R00988, EC 3.5.1.9). Catalysed by arylformamidase: MPAN_012020.
2-Oxoadipate => Glutaryl-CoA. 2-Oxoadipate + CoA + NAD+ <=> Glutaryl-CoA + CO2 + NADH + H+ (R01933, EC 1.2.1.-). Catalysed by dihydrolipoyl dehydrogenase: MPAN_016470.
Acetoacetyl-CoA => Acetyl-CoA. 2 Acetyl-CoA <=> CoA + Acetoacetyl-CoA (R00238, EC 2.3.1.9). Catalysed by acetyl-CoA C-acetyltransferase: MPAN_009120.
5-Hydroxy-N-formylkynurenine => 5-Hydroxykynurenine. 5-Hydroxy-N-formylkynurenine + H2O <=> 5-Hydroxykynurenine + Formate (R04911, EC 3.5.1.9). Catalysed by arylformamidase: MPAN_012020.
